A KEGG organism pathway
Organism: Streptomyces clavuligerus (Prokaryotes > Bacteria > Actinomycetota > Streptomyces)
Derived from the reference map by orthology, which does not show that the pathway is active here.

Interactions and regulation (reference wiring, genes placed by orthology)
- Key: -> activation, -| inhibition, => induced expression, =| repressed expression, --- binding, -+- dissociation, ..> indirect effect, -/- lost interaction, ... state change.
- BB341_06825 [iscS]/BB341_15880 [iscS]/BB341_21250 [iscS] -> BB341_05315 [TST]/BB341_12630 [TST]
- BB341_18210 [moaD]/BB341_12360 [moaD]/BB341_12650 [moaD] --- BB341_08550 [moeZR]
- BB341_18210 [moaD]/BB341_12360 [moaD]/BB341_12650 [moaD] -> BB341_08445 [MOCS2B]
- BB341_06825 [iscS]/BB341_15880 [iscS]/BB341_21250 [iscS] -> BB341_08550 [moeZR]

Genes
- BB341_06825: cysteine desulfurase [K04487; EC 2.8.1.7]
- BB341_15880: aminotransferase class V [K04487; EC 2.8.1.7]
- BB341_21250: cysteine desulfurase [K04487; EC 2.8.1.7]
- BB341_05315: 3-mercaptopyruvate sulfurtransferase [K01011; EC 2.8.1.1, 2.8.1.2]
- BB341_12630: thiosulfate sulfurtransferase [K01011; EC 2.8.1.1, 2.8.1.2]
- BB341_06815: tRNA 2-thiouridine(34) synthase MnmA [K00566; EC 2.8.1.13]
- BB341_08445: molybdopterin biosynthesis protein MoeE [K03635; EC 2.8.1.12]
- BB341_22830: cyclic pyranopterin phosphate synthase [K03639; EC 4.1.99.22]
- BB341_18210: molybdopterin synthase sulfur carrier subunit [K03636]
- BB341_12360: molybdopterin synthase sulfur carrier subunit [K03636]
- BB341_12650: molybdopterin synthase sulfur carrier subunit [K03636]
- BB341_08550: adenylyltransferase/sulfurtransferase MoeZ [K21147; EC 2.7.7.80, 2.7.7.-, 2.8.1.11, 2.8.1.-]
- BB341_16815: molybdenum cofactor biosynthesis protein C [K03637; EC 4.6.1.17]
- BB341_21490: thiamine biosynthesis protein ThiS [K03154]
- cysM (BB341_18215): cysteine synthase B [K21148; EC 2.5.1.113]
- BB341_18190: peptidase [K21140; EC 3.13.1.6]

The pathway described above: Sulfur relay system - Streptomyces clavuligerus
KEGG pathway sclf04122
Class: Genetic Information Processing > Folding, sorting and degradation
